One subsystem of 1907662.33 (emmamglass/ProbioticsAndWomensHealth), a genome-scale metabolic model of Raoultibacter timonensis: 19 reactions and 31 genes.
The model file names no subsystems; reactions are grouped by the subsystem or pathway that their identifiers have in BiGG, VMH, KEGG or MetaCyc, so a group may be only a fragment of its pathway.
Gene identifiers with a prefix, such as cbw:RR42_m0552, appear to be sequence matches in KEGG and can belong to other species.

reaction | equation | compartment | EC | gene rule | PMID
2-Phospho-D-glycerate 2,3-phosphomutase | 3-Phosphoglycerate ⇌ 2-Phospho-D-glycerate | cytosol | 5.4.2.1, 5.4.2.11, 5.4.2.12 | cbw:RR42_m0552 or eyy:EGYY_12930 | -
14-3-2-protein | 2-Phospho-D-glycerate ⇌ H2O + Phosphoenolpyruvate | cytosol | 4.2.1.11 | gpa:GPA_16250 | -
Phosphoglucomutase | Glucose-1-phosphate ⇌ D-glucose-6-phosphate | cytosol | 5.4.2.2, 5.4.2.5 | ppd:Ppro_2017 or salx:SALLE_v1c03860 | -
Glucose-6-Phosphate Isomerase | D-glucose-6-phosphate ⇌ beta-D-Glucose 6-phosphate | cytosol | 5.1.3.15, 5.3.1.9 | gpa:GPA_11670 | -
Glucose-6-Phosphate Isomerase | beta-D-Glucose 6-phosphate ⇌ D-fructose-6-phosphate | cytosol | 5.3.1.9 | gpa:GPA_11670 | -
Glucokinase | ATP + beta-D-Glucose ⇌ ADP + H+ + beta-D-Glucose 6-phosphate | cytosol | 2.7.1.1, 2.7.1.2 | pcat:Pcatena_01400 | -
pyruvate synthase | CoA + Pyruvate + 2 Oxidizedferredoxin ⇌ CO2 + Acetyl-CoA + H+ + 2 Reducedferredoxin | cytosol | 1.2.7.-, 1.2.7.1 | eyy:EGYY_13490 or eyy:EGYY_13480 or sfu:Sfum_0301 or tmm:Tmari_1767 or gpa:GPA_21630 | -
1,6-Diphosphofructose aldolase | 1,6-di-O-phosphonato-beta-D-fructofuranose ⇌ Glycerone-phosphate + Glyceraldehyde3-phosphate | cytosol | 4.1.2.13 | ele:Elen_2983 or eyy:EGYY_11660 | -
Triosephosphate Isomerase | Glyceraldehyde3-phosphate ⇌ Glycerone-phosphate | cytosol | 5.3.1.1 | sti:Sthe_1251 or ele:Elen_1777 | -
3-phosphoglyceraldehyde dehydrogenase | NAD + Phosphate + Glyceraldehyde3-phosphate ⇌ 1,3-Bisphospho-D-glycerate + NADH + H+ | cytosol | 1.2.1.12, 1.2.1.59 | eyy:EGYY_12900 | -
3-PGK | ATP + 3-Phosphoglycerate ⇌ ADP + 1,3-Bisphospho-D-glycerate | cytosol | 2.7.2.3 | ele:Elen_1778 or dsd:GD606_04755 | -
ALCOHOL-DEHYDROG-RXN | Ethanol + NAD ⇌ NADH + H+ + Acetaldehyde | cytosol | 1.1.1.1, 1.1.1.71 | ele:Elen_2478 or ccha:ELD05_11330 | -
Aldehyde Dehydrogenase, Putative (Aldh) | H2O + NAD + Acetaldehyde ⇌ NADH + Acetate + 2 H+ | cytosol | 1.2.1.3, 1.2.1.5 | ele:Elen_1838 or ele:Elen_2479 | -
Acetyl-Coa Synthetase | ATP + CoA + Acetate → PPi + AMP + Acetyl-CoA + H+ | cytosol | 6.2.1.1 | ele:Elen_0706 or ele:Elen_1701 or ele:Elen_1708 or rch:RUM_09930 | -
Enzyme N6-(Dihydrolipoyl)Lysine:Nad+ Oxidoreductase; Dihydrolipoyl Dehydrogenase | Dihydrolipoamide-E + NAD ⇌ Enzyme N6-(lipoyl)lysine + NADH + H+ | cytosol | 1.8.1.4 | ibu:IB211_01148 | -
D-fructose 1,6-diphosphatase | H2O + 1,6-di-O-phosphonato-beta-D-fructofuranose ⇌ Phosphate + 6-O-phosphonato-beta-D-fructofuranose | cytosol | 3.1.3.11 | cbac:JI75_03870 | -
RXN-6182 | 6-O-phosphonato-alpha-D-glucopyranose ⇌ 6-O-phosphonato-beta-D-fructofuranose | cytosol | 5.3.1.9 | gpa:GPA_11670 | -
pyruvate dehydrogenase E1 component alpha subunit | Pyruvate + TPP + H+ → CO2 + 2-Hydroxyethyl-ThPP | cytosol | 1.2.4.1, 2.2.1.6, 4.1.1.1 | ele:Elen_1876 or ele:Elen_1877 | -
ATP:alpha-D-glucose 6-phosphotransferase | ATP + ALPHA-D-GLUCOSE ⇌ ADP + H+ + 6-O-phosphonato-alpha-D-glucopyranose | cytosol | 2.7.1.1, 2.7.1.2 | pcat:Pcatena_01400 | -

Genes: cbw:RR42_m0552, eyy:EGYY_12930, ppd:Ppro_2017, salx:SALLE_v1c03860, ele:Elen_0706, ele:Elen_1701, ele:Elen_1708, rch:RUM_09930, sti:Sthe_1251, ele:Elen_1777, eyy:EGYY_13490, eyy:EGYY_13480, sfu:Sfum_0301, tmm:Tmari_1767, gpa:GPA_21630, ele:Elen_2983, eyy:EGYY_11660, eyy:EGYY_12900, ele:Elen_1778, dsd:GD606_04755, ele:Elen_2478, ccha:ELD05_11330, ele:Elen_1838, ele:Elen_2479, gpa:GPA_11670, ibu:IB211_01148, cbac:JI75_03870, ele:Elen_1876, ele:Elen_1877, gpa:GPA_16250, pcat:Pcatena_01400

Subsystem: Glycolysis / Gluconeogenesis